Organism: Vaccinium macrocarpon
Source: MapMan bin assignment (PLAZA 5.0)

Import karyopherin (6):
vmacro01542, vmacro01578, vmacro02419, vmacro08078, vmacro19718, vmacro19781

Export karyopherin (1):
vmacro07844

Export karyopherin (1):
vmacro22036

Karyopherin (1):
vmacro19990

Export karyopherin (3):
vmacro07588, vmacro07589, vmacro07757

Karyopherin (1):
vmacro19341

Karyopherin (1):
vmacro07993

Import karyopherin (2):
vmacro06399, vmacro20311

Import karyopherin (1):
vmacro02292

Import karyopherin (2):
vmacro04234, vmacro20493

Import karyopherin (1):
vmacro19885

Import karyopherin (1):
vmacro18368

Import karyopherin (1):
vmacro20299

Import karyopherin (1):
vmacro00563

Export karyopherin (1):
vmacro06506

MapMan bin: Protein translocation > nucleus > nucleocytoplasmic transport > cargo receptor activities
Identifier: 23.5.1.2
Parent bin: Protein translocation > nucleus > nucleocytoplasmic transport
Child terms with annotated genes: Protein translocation > nucleus > nucleocytoplasmic transport > cargo receptor activities > import karyopherin (IMPA) (6); Protein translocation > nucleus > nucleocytoplasmic transport > cargo receptor activities > export karyopherin (XPO2) (1); Protein translocation > nucleus > nucleocytoplasmic transport > cargo receptor activities > export karyopherin (XPO3/XPOT) (1); Protein translocation > nucleus > nucleocytoplasmic transport > cargo receptor activities > transport karyopherin (XPO4) (1); Protein translocation > nucleus > nucleocytoplasmic transport > cargo receptor activities > export karyopherin (XPO7) (3); Protein translocation > nucleus > nucleocytoplasmic transport > cargo receptor activities > transport karyopherin (TNPO3) (1); Protein translocation > nucleus > nucleocytoplasmic transport > cargo receptor activities > transport karyopherin (PLANTKAP) (1); Protein translocation > nucleus > nucleocytoplasmic transport > cargo receptor activities > import karyopherin (IMB1) (2); Protein translocation > nucleus > nucleocytoplasmic transport > cargo receptor activities > import karyopherin (IMB2) (1); Protein translocation > nucleus > nucleocytoplasmic transport > cargo receptor activities > import karyopherin (IMB3) (2); Protein translocation > nucleus > nucleocytoplasmic transport > cargo receptor activities > import karyopherin (IMB4) (1); Protein translocation > nucleus > nucleocytoplasmic transport > cargo receptor activities > import karyopherin (IMB5) (1); Protein translocation > nucleus > nucleocytoplasmic transport > cargo receptor activities > import karyopherin (KA120) (1); Protein translocation > nucleus > nucleocytoplasmic transport > cargo receptor activities > import karyopherin (SAD2/EMA1) (1); Protein translocation > nucleus > nucleocytoplasmic transport > cargo receptor activities > export karyopherin (XPO1) (1)
